Organism: Elaeis guineensis
Source: MapMan bin assignment (PLAZA 5.0)

Genes assigned to this bin (2):
- p5.00_sc00036_p0050
- p5.00_sc00064_p0070

MapMan bin: Redox homeostasis > thiol-based redox regulation > peroxiredoxin activities > atypical 2-Cys peroxiredoxin (PrxQ)
Identifier: 10.4.2.2
Parent bin: Redox homeostasis > thiol-based redox regulation > peroxiredoxin activities
